UDP-alpha-D-glucuronate biosynthesis in Flaviflexus ciconiae

Class: Nucleotide-sugar biosynthesis. Proteins placed by automatic annotation (unreviewed entries).

Sub-pathway: UDP-alpha-D-glucuronate from UDP-alpha-D-glucose
Step 1 of 1: UDP-glucose 6-dehydrogenase (EC 1.1.1.22). Genes: EJ997_00225 (A0A3Q9G064)
  UDP-alpha-D-glucose + 2 NAD(+) + H2O = UDP-alpha-D-glucuronate + 2 NADH + 3 H(+) [RHEA:23596]
